A KEGG organism pathway
Organism: Halalkaliarchaeum sp. AArc-CO (Prokaryotes > Archaea > Methanobacteriota > Halalkaliarchaeum)
Genes are placed on KEGG's reference pathway by orthology. The organism may not use every step.

Reactions:
- L-Tyrosine <=> 3-(4-Hydroxyphenyl)pyruvate. L-Tyrosine + 2-Oxoglutarate <=> 3-(4-Hydroxyphenyl)pyruvate + L-Glutamate (R00734, EC 2.6.1.1, 2.6.1.9). Catalysed by aspartate aminotransferase: AArcCO_1605, AArcCO_2005, AArcCO_2279; histidinol-phosphate aminotransferase: hisC2 (AArcCO_2312).
- 3,4-Dihydroxyphenylethyleneglycol <=> 3,4-Dihydroxymandelaldehyde. 3,4-Dihydroxyphenylethyleneglycol + NAD+ <=> 3,4-Dihydroxymandelaldehyde + NADH + H+ (R04880, EC 1.1.1.1). Catalysed by alcohol dehydrogenase, propanol-preferring: adhP (AArcCO_2002), adhP2 (AArcCO_2542).

Name of this pathway: Tyrosine metabolism - Halalkaliarchaeum sp. AArc-CO
KEGG pathway haaa00350
Class: Metabolism > Amino acid metabolism
